Cell cycle organisation > cytokinesis > cell-plate formation > cell-plate-SNARE assembly protein (SEC11/KEULE)
Cenchrus purpureus, MapMan bin assignment (PLAZA 5.0)

Identifier: 13.4.2.4
Parent bin: Cell cycle organisation > cytokinesis > cell-plate formation

Genes assigned to this bin (7):
GWHGAORA012606, GWHGAORA012632, GWHGAORA017481, GWHGAORA017494, GWHGAORA023960, GWHGAORA043706, GWHGAORA053771
